One subsystem of EMBL GEMs Lactobacillus amylophilus DSM 20533 JCM 1125, a genome-scale metabolic model of Lactobacillus amylophilus DSM 20533 JCM 1125: 8 reactions and 5 genes.
The model file names no subsystems; reactions are grouped by the subsystem or pathway that their identifiers have in BiGG, VMH, KEGG or MetaCyc, so a group may be only a fragment of its pathway.

1. Cysteine synthase  Thiosulfate, EC 2.5.1.47, 2.5.1.49, 4.2.99.8
   O-Acetyl-L-serine + Reduced thioredoxin + Thiosulfate <=> Acetate + L-Cysteine + H+ + Sulfite + Oxidized thioredoxin  (cytosol)

2. Cysteine Desulfhydrase, EC 4.4.1.8
   L-Cysteine + H2O => Hydrogen sulfide + Ammonium + Pyruvate  (cytosol)
   Genes: WP_054744849.1

3. Cysteine desulfurase
   L-Cysteine => L-Alanine + Sulfur  (cytosol)
   Genes: WP_056946074.1

4. Alanyl aminopeptidase (cys-gly), EC 3.4.13.18
   Cys-Gly + H2O => L-Cysteine + Glycine  (cytosol)
   Genes: WP_056945799.1 or WP_056946074.1

5. 3',5'-bisphosphate nucleotidase, EC 3.1.3.7
   H2O + Adenosine 3',5'-bisphosphate => AMP + Phosphate  (cytosol)

6. Sulfate adenyltransferase, EC 2.7.7.4
   ATP + GTP + H2O + Sulfate => Adenosine 5'-phosphosulfate + GDP + Phosphate + Diphosphate  (cytosol)
   Genes: WP_054745160.1

7. Adenylyl-sulfate kinase, EC 2.7.1.25
   Adenosine 5'-phosphosulfate + ATP => ADP + H+ + 3'-Phosphoadenylyl sulfate  (cytosol)
   Genes: WP_054746012.1

8. O-acetyl-L-serine sulfhydrylase, EC 2.5.1.47
   O-Acetyl-L-serine + Thiosulfate => Acetate + S-Sulfo-L-cysteine  (cytosol)
   Genes: WP_054744849.1

Genes: WP_054746012.1, WP_056945799.1, WP_056946074.1, WP_054744849.1, WP_054745160.1

Subsystem: Cysteine Metabolism